Vitamins and Cofactor Biosynthesis in Magnetospirillum gryphiswaldense MSR 1 v2
Subsystem of EMBL GEMs Magnetospirillum gryphiswaldense MSR 1 v2, a genome-scale metabolic model of Magnetospirillum gryphiswaldense MSR 1 v2. It holds 6 reactions and 4 genes.
The model file names no subsystems; reactions are grouped by the subsystem or pathway that their identifiers have in BiGG, VMH, KEGG or MetaCyc, so a group may be only a fragment of its pathway.

reaction | equation | compartment | EC | gene rule | PMID
ACPS: Acyl Carrier Protein Synthase | CoA + H2O → 2 H+ + Pantetheine 4'-phosphate + Adenosine 3',5'-bisphosphate | cytosol | 3.6.1.- | WP_041633575.1 | -
CPPPGOAN2: Oxygen Independent coproporphyrinogen-III oxidase | 2 S-Adenosyl-L-methionine + Coproporphyrinogen III + 2 NADPH + 2 Ferredoxin (oxidized form 4:2) → 2 CO2 + 2 5'-Deoxyadenosine + 2 H+ + 2 L-Methionine + 2 NADP+ + Protoporphyrinogen IX + 2 Ferredoxin (reduced form 4:2) | cytosol | - | WP_024081073.1 | -
HMPK2: Hydroxymethylpyrimidine kinase (CTP) | 4-Amino-5-hydroxymethyl-2-methylpyrimidine + CTP → 4-Amino-2-methyl-5-phosphomethylpyrimidine + CDP + H+ | cytosol | - | WP_024079934.1 | -
HMPK3: Hydroxymethylpyrimidine kinase (UTP) | 4-Amino-5-hydroxymethyl-2-methylpyrimidine + UTP → 4-Amino-2-methyl-5-phosphomethylpyrimidine + H+ + UDP | cytosol | - | WP_024079934.1 | -
HMPK4: Hydroxymethylpyrimidine kinase (GTP) | 4-Amino-5-hydroxymethyl-2-methylpyrimidine + GTP → 4-Amino-2-methyl-5-phosphomethylpyrimidine + GDP + H+ | cytosol | - | WP_024079934.1 | -
PPNCL: Phosphopantothenate-cysteine ligase | D-4'-Phosphopantothenate + CTP + L-Cysteine → N-((R)-4-Phosphopantothenoyl)-L-cysteine + CDP + H+ + Phosphate | cytosol | 6.3.2.5 | WP_041634555.1 | -

Genes: WP_041633575.1, WP_024081073.1, WP_024079934.1, WP_041634555.1